Organism: Chondromyces crocatus. Proteins placed by automatic annotation (unreviewed entries).

Sub-pathway: L-isoleucine from 2-oxobutanoate
Step 4 of 4: branched-chain-amino-acid transaminase (EC 2.6.1.42). Genes: ilvE (CMC5_072280, A0A0K1EQ74)
  L-isoleucine + 2-oxoglutarate = (S)-3-methyl-2-oxopentanoate + L-glutamate [RHEA:24801]
  L-leucine + 2-oxoglutarate = 4-methyl-2-oxopentanoate + L-glutamate [RHEA:18321]
  L-valine + 2-oxoglutarate = 3-methyl-2-oxobutanoate + L-glutamate [RHEA:24813]

Pathway: L-isoleucine biosynthesis (amino-acid biosynthesis) in Chondromyces crocatus.
